Organism: Amborella trichopoda
Source: AmborellaCyc enzyme list, placed on PMN pathways by enzyme name (computationally predicted pathway/genome database)

Steps:
1. fumarate + H2O <=> (S)-malate (EC 4.2.1.2)
   enzyme: fumarase C, encoded by V1.0_SCAFFOLD00045.123
   follows step 9
2. (S)-malate + NAD+ <=> oxaloacetate + NADH + H+ (EC 1.1.1.37)
   enzyme: malate dehydrogenase, encoded by V1.0_SCAFFOLD00025.323, V1.0_SCAFFOLD00056.87, V1.0_SCAFFOLD00106.119, V1.0_SCAFFOLD00106.120, V1.0_SCAFFOLD00106.121, V1.0_SCAFFOLD00140.51, V1.0_SCAFFOLD01428.1, V1.0_SCAFFOLD00010.472, V1.0_SCAFFOLD00033.38, V1.0_SCAFFOLD00021.87
3. acetyl-CoA + H2O + oxaloacetate => citrate + coenzyme A + H+ (EC 2.3.3.3, 2.3.3.16, 2.3.3.1)
   enzyme: citrate synthase, encoded by V1.0_SCAFFOLD00025.53, V1.0_SCAFFOLD00025.359, V1.0_SCAFFOLD00025.54, V1.0_SCAFFOLD00131.19, V1.0_SCAFFOLD00162.24
4. citrate <=> cis-aconitate + H2O (EC 4.2.1.3)
   enzyme: aconitase, encoded by V1.0_SCAFFOLD00115.1, V1.0_SCAFFOLD00001.143
5. cis-aconitate + H2O <=> D-threo-isocitrate (EC 4.2.1.3)
   enzyme: aconitase, encoded by V1.0_SCAFFOLD00115.1, V1.0_SCAFFOLD00001.143
6. NAD+ + D-threo-isocitrate => 2-oxoglutarate + NADH + CO2 (EC 1.1.1.286, 1.1.1.41)
   enzyme: isocitrate dehydrogenase, encoded by V1.0_SCAFFOLD00034.27, V1.0_SCAFFOLD00040.216, V1.0_SCAFFOLD00001.200, V1.0_SCAFFOLD00085.112, V1.0_SCAFFOLD00071.147, V1.0_SCAFFOLD00002.467, V1.0_SCAFFOLD00003.240
7. 2-oxoglutarate + coenzyme A + NAD+ => succinyl-CoA + CO2 + NADH (EC 1.2.1.105)
   no enzyme is linked to this step in the database
8. succinyl-CoA + ADP + phosphate <=> succinate + coenzyme A + ATP (EC 6.2.1.5)
   enzyme: succinyl-CoA synthetase, encoded by V1.0_SCAFFOLD00029.46, V1.0_SCAFFOLD00067.98
9. an electron-transfer quinone + succinate [in] <=> an electron-transfer quinol + fumarate [in] (EC 1.3.5.1; location: inner membrane (sensu Gram-negative Bacteria))
   enzyme: succinate dehydrogenase, encoded by V1.0_SCAFFOLD00059.34, V1.0_SCAFFOLD00010.143, V1.0_SCAFFOLD00010.144, V1.0_SCAFFOLD00049.188, V1.0_SCAFFOLD00049.183, V1.0_SCAFFOLD00088.103, V1.0_SCAFFOLD00071.214

Genes (34): V1.0_SCAFFOLD00045.123, V1.0_SCAFFOLD00025.323, V1.0_SCAFFOLD00056.87, V1.0_SCAFFOLD00106.119, V1.0_SCAFFOLD00106.120, V1.0_SCAFFOLD00106.121, V1.0_SCAFFOLD00140.51, V1.0_SCAFFOLD01428.1, V1.0_SCAFFOLD00010.472, V1.0_SCAFFOLD00033.38, V1.0_SCAFFOLD00021.87, V1.0_SCAFFOLD00025.53, V1.0_SCAFFOLD00025.359, V1.0_SCAFFOLD00025.54, V1.0_SCAFFOLD00131.19, V1.0_SCAFFOLD00162.24, V1.0_SCAFFOLD00115.1, V1.0_SCAFFOLD00001.143, V1.0_SCAFFOLD00034.27, V1.0_SCAFFOLD00040.216, V1.0_SCAFFOLD00001.200, V1.0_SCAFFOLD00085.112, V1.0_SCAFFOLD00071.147, V1.0_SCAFFOLD00002.467, V1.0_SCAFFOLD00003.240, V1.0_SCAFFOLD00029.46, V1.0_SCAFFOLD00067.98, V1.0_SCAFFOLD00059.34, V1.0_SCAFFOLD00010.143, V1.0_SCAFFOLD00010.144, V1.0_SCAFFOLD00049.188, V1.0_SCAFFOLD00049.183, V1.0_SCAFFOLD00088.103, V1.0_SCAFFOLD00071.214

This is the pathway TCA cycle II (plants and fungi)

Identifier: PWY-5690
Synonyms: TCA cycle -- aerobic respiration; tricarboxylic acid cycle; citric acid cycle; Szent-Gyorgyi-Krebs cycle; Krebs cycle
Pathway class: TCA cycle
Part of: superpathway of cytosolic glycolysis (plants), pyruvate dehydrogenase and TCA cycle
Evidence in the reference record: computational

Summary (from the reference record of this pathway):
One of the main differences between the eukaryotic TCA cycle (described in this pathway) and the prokaryotic TCA cycle I (prokaryotic) is that the later contains an alternative route between (S)-malate and oxaloacetate, catalyzed by the enzyme malate:quinone oxidoreductase (EC 1.1.99.16). That enzyme is found in some bacteria, but is absence from most eukaryotes, in which the reaction is catalyzed only by the mitochondrial malate dehydrogenase (EC 1.1.1.37). Another difference concerns the enzyme isocitrate dehydrogenase. Prokaryotes possess only an isocitrate dehydrogenase (NADP-dependent) form, which supports both respiration via the TCA cycle and glutamate biosynthesis for anabolic reactions. Eukaryotes, on the other hand, have two types of the enzyme - NADP-dependent forms (EC 1.1.1.42) and NAD-dependent forms (EC 1.1.1.41). It has been shown that the NADP-dependent enzymes are involved primarily in glutamate biosynthesis, while the NAD-dependent enzymes are involved in respiration [PMID 2198251].
